Pyrimidine metabolism - Agrobacterium salinitolerans
KEGG pathway asal00240
Organism: Agrobacterium salinitolerans (Prokaryotes > Bacteria > Alphaproteobacteria > Agrobacterium)
Projected from a reference pathway through KEGG orthologs, so not all of it need apply to this organism.
Only part of this genome's gene assignments is listed here.
Class: Metabolism > Nucleotide metabolism

## Pyrimidine deoxyribonucleotide biosynthesis, UDP => dTTP (module M00938, complete in this genome)
Step 1: UDP => dUDP. dUDP + Thioredoxin disulfide + H2O <=> Thioredoxin + UDP (R02018, EC 1.17.4.1). Catalysed by ribonucleoside-diphosphate reductase beta chain: nrdF (CFBP5507_13310).
Step 2: dUDP <=> dUTP. ATP + dUDP <=> ADP + dUTP (R02331, EC 2.7.4.6). Catalysed by nucleoside-diphosphate kinase: ndk (CFBP5507_03725).
Step 3: dUTP => dUMP. dUTP + H2O <=> dUMP + Diphosphate (R02100, EC 3.6.1.23). Catalysed by dUTP diphosphatase: dut (CFBP5507_14635).
Step 4: dUMP => dTMP. Reaction R02101 or R06613.
Step 5: dTMP => dTDP. ATP + dTMP <=> ADP + dTDP (R02094, EC 2.7.4.9). Catalysed by dTMP kinase: tmk (CFBP5507_05805).
Step 6: dTDP <=> dTTP. ATP + dTDP <=> ADP + dTTP (R02093, EC 2.7.4.6). Catalysed by nucleoside-diphosphate kinase: ndk.

## Deoxyribonucleotide biosynthesis, ADP/GDP/CDP/UDP => dATP/dGTP/dCTP/dUTP (module M00053, partly present)
Step 1: ADP => dADP. dADP + Thioredoxin disulfide + H2O <=> Thioredoxin + ADP (R02017, EC 1.17.4.1). Catalysed by ribonucleoside-diphosphate reductase beta chain: nrdF.
Step 2: dADP => dATP. ATP + dADP <=> ADP + dATP (R01137, EC 2.7.4.6). Catalysed by nucleoside-diphosphate kinase: ndk.
Step 3: New starting compound: GDP => dGDP. dGDP + Thioredoxin disulfide + H2O <=> GDP + Thioredoxin (R02019, EC 1.17.4.1). Catalysed by ribonucleoside-diphosphate reductase beta chain: nrdF.
Step 4: dGDP => dGTP. ATP + dGDP <=> ADP + dGTP (R01857, EC 2.7.4.6). Catalysed by nucleoside-diphosphate kinase: ndk.
Step 5: New starting compound: CDP => dCDP. dCDP + Thioredoxin disulfide + H2O <=> Thioredoxin + CDP (R02024, EC 1.17.4.1). Catalysed by ribonucleoside-diphosphate reductase beta chain: nrdF.
Step 6: dCDP <=> dCTP. ATP + dCDP <=> ADP + dCTP (R02326, EC 2.7.4.6). Catalysed by nucleoside-diphosphate kinase: ndk.
Step 7: New starting compound: UDP => dUDP. Reaction R02018 (nrdF), as in step 1 of module M00938.
Step 8: dUDP <=> dUTP. Reaction R02331 (ndk), as in step 2 of module M00938.

## Pyrimidine degradation, uracil => 3-hydroxypropanoate (module M00939, partly present)
Step 1: Uracil => (Z)-3-Ureidoacrylate peracid. Uracil + Reduced FMN + Oxygen <=> (Z)-3-Ureidoacrylate peracid + FMN (R09936, EC 1.14.99.46). Catalysed by pyrimidine oxygenase: rutA (CFBP5507_11225).
Step 2: (Z)-3-Ureidoacrylate peracid => (Z)-3-Peroxyaminoacrylate. (Z)-3-Ureidoacrylate peracid + H2O <=> (Z)-3-Peroxyaminoacrylate + Carbamate (R09947, EC 3.5.1.110). Catalysed by ureidoacrylate peracid hydrolase: rutB (CFBP5507_11220).
Step 3: (Z)-3-Peroxyaminoacrylate <=> Aminoacrylate (R09982). Catalysed by aminoacrylate peracid reductase: rutC (CFBP5507_11215).
Step 4: Aminoacrylate => 3-Oxopropanoate. Aminoacrylate + H2O <=> 3-Oxopropanoate + Ammonia (R09983, EC 3.5.1.-). Catalysed by aminoacrylate hydrolase: rutD (CFBP5507_11210).
Step 5: 3-Oxopropanoate => 3-Hydroxypropanoate. Reaction R09289.

## Pyrimidine ribonucleotide biosynthesis, UMP => UDP/UTP,CDP/CTP (module M00052, partly present)
Step 1: UMP <=> UDP. ATP + UMP <=> ADP + UDP (R00158, EC 2.7.4.22). Catalysed by uridylate kinase: pyrH (CFBP5507_05290).
Step 2: UDP <=> UTP. ATP + UDP <=> ADP + UTP (R00156, EC 2.7.4.6). Catalysed by nucleoside-diphosphate kinase: ndk.
Step 3: UTP => CTP. Reaction R00571 or R00573.
Step 4: CTP <=> CDP. ATP + CDP <=> ADP + CTP (R00570, EC 2.7.4.6). Catalysed by nucleoside-diphosphate kinase: ndk.

## Further reactions
  5,6-Dihydrouracil <=> 3-Ureidopropionate. 5,6-Dihydrouracil + H2O <=> 3-Ureidopropionate (R02269, EC 3.5.2.2). Catalysed by dihydropyrimidinase: hydA (CFBP5507_10650).
  (R)-5,6-Dihydrothymine <=> (R)-3-Ureidoisobutyrate. (R)-5,6-Dihydrothymine + H2O <=> (R)-3-Ureidoisobutyrate (R03055, EC 3.5.2.2). Catalysed by dihydropyrimidinase: hydA.
  L-Glutamine => Carbamoyl phosphate. 2 ATP + L-Glutamine + HCO3- + H2O <=> 2 ADP + Orthophosphate + L-Glutamate + Carbamoyl phosphate (R00575, EC 6.3.5.5). Catalysed by carbamoyl-phosphate synthase large subunit: carB (CFBP5507_09640); carbamoyl-phosphate synthase small subunit: carA (CFBP5507_09605).
  N-Carbamoyl-L-aspartate <=> (S)-Dihydroorotate. (S)-Dihydroorotate + H2O <=> N-Carbamoyl-L-aspartate (R01993, EC 3.5.2.3). Catalysed by dihydroorotase: pyrC (CFBP5507_00365).
  Orotidine 5'-phosphate => UMP. Orotidine 5'-phosphate <=> UMP + CO2 (R00965, EC 4.1.1.23). Catalysed by orotidine-5'-phosphate decarboxylase: pyrF (CFBP5507_14430).
  Uracil => UMP. UMP + Diphosphate <=> Uracil + 5-Phospho-alpha-D-ribose 1-diphosphate (R00966, EC 2.4.2.9). Catalysed by uracil phosphoribosyltransferase: upp (CFBP5507_13610).
  UMP => Uridine. UMP + H2O <=> Uridine + Orthophosphate (R00963, EC 3.1.3.5). Catalysed by 5'/3'-nucleotidase: surE (CFBP5507_07140).
  Uracil <=> Pseudouridine 5'-phosphate. Uracil + D-Ribose 5-phosphate <=> Pseudouridine 5'-phosphate + H2O (R01055, EC 4.2.1.70). Catalysed by pseudouridylate synthase: CFBP5507_08290.
  dUMP => dUDP. ATP + dUMP <=> ADP + dUDP (R02098, EC 2.7.4.9). Catalysed by dTMP kinase: tmk.
  dUMP => Deoxyuridine. dUMP + H2O <=> Deoxyuridine + Orthophosphate (R02102, EC 3.1.3.5, 3.1.3.89). Catalysed by 5'/3'-nucleotidase: surE; 5'-nucleotidase: CFBP5507_03410.
  Deoxyuridine => dUMP. ATP + Deoxyuridine <=> ADP + dUMP (R02099, EC 2.7.1.21). Catalysed by thymidine kinase: CFBP5507_10150.
  Deoxyuridine <=> Uracil. Deoxyuridine + Orthophosphate <=> Uracil + 2-Deoxy-D-ribose 1-phosphate (R02484, EC 2.4.2.4). Catalysed by thymidine phosphorylase: deoA (CFBP5507_13600).
  dTMP => Thymidine. dTMP + H2O <=> Thymidine + Orthophosphate (R01569, EC 3.1.3.5, 3.1.3.89). Catalysed by 5'/3'-nucleotidase: surE; 5'-nucleotidase: CFBP5507_03410.
  Thymidine => dTMP. ATP + Thymidine <=> ADP + dTMP (R01567, EC 2.7.1.21). Catalysed by thymidine kinase: CFBP5507_10150.
  Thymidine <=> Thymine + 2-Deoxy-D-ribose 1-phosphate. Thymidine + Orthophosphate <=> Thymine + 2-Deoxy-D-ribose 1-phosphate (R01570, EC 2.4.2.4). Catalysed by thymidine phosphorylase: deoA.
  dTTP => dTMP. dTTP + H2O <=> dTMP + Diphosphate (R11323, EC 3.6.1.9). Catalysed by nucleoside triphosphate diphosphatase: mazG (CFBP5507_05585).
  Ureidoacrylate => Aminoacrylate + Carbamate. Ureidoacrylate + H2O <=> Aminoacrylate + Carbamate (R09980, EC 3.5.1.110). Catalysed by ureidoacrylate peracid hydrolase: rutB.
  UTP => UMP. UTP + H2O <=> UMP + Diphosphate (R00662, EC 3.6.1.9). Catalysed by nucleoside triphosphate diphosphatase: mazG.
  CTP => CMP. CTP + H2O <=> CMP + Diphosphate (R00515, EC 3.6.1.9). Catalysed by nucleoside triphosphate diphosphatase: mazG.
  Cytosine => Uracil. Cytosine + H2O <=> Uracil + Ammonia (R00974, EC 3.5.4.1). Catalysed by cytosine/creatinine deaminase: CFBP5507_16570.
  CMP => Cytidine. CMP + H2O <=> Cytidine + Orthophosphate (R00511, EC 3.1.3.5). Catalysed by 5'/3'-nucleotidase: surE.
  CMP <=> CDP. ATP + CMP <=> ADP + CDP (R00512, EC 2.7.4.25). Catalysed by CMP/dCMP kinase: cmk (CFBP5507_18460).
  dCMP => Deoxycytidine. dCMP + H2O <=> Deoxycytidine + Orthophosphate (R01664, EC 3.1.3.5, 3.1.3.89). Catalysed by 5'/3'-nucleotidase: surE; 5'-nucleotidase: CFBP5507_03410.
  dCMP <=> dCDP. ATP + dCMP <=> ADP + dCDP (R01665, EC 2.7.4.25). Catalysed by CMP/dCMP kinase: cmk.
  2'-Deoxy-5-hydroxymethylcytidine-5'-diphosphate => 2'-Deoxy-5-hydroxymethylcytidine-5'-triphosphate. 2'-Deoxy-5-hydroxymethylcytidine-5'-diphosphate + ATP <=> 2'-Deoxy-5-hydroxymethylcytidine-5'-triphosphate + ADP (R00139, EC 2.7.4.6). Catalysed by nucleoside-diphosphate kinase: ndk.
  5-Methylcytosine => Thymine. 5-Methylcytosine + H2O <=> Thymine + Ammonia (R01411, EC 3.5.4.1). Catalysed by cytosine/creatinine deaminase: CFBP5507_16570.
  3'-UMP => Uridine. 3'-UMP + H2O <=> Uridine + Orthophosphate (R01877, EC 3.1.3.6). Catalysed by 5'/3'-nucleotidase: surE.
  3'-CMP => Cytidine. 3'-CMP + H2O <=> Cytidine + Orthophosphate (R02370, EC 3.1.3.6). Catalysed by 5'/3'-nucleotidase: surE.

## Modules complete in this genome
  Pyrimidine deoxyribonucleotide biosynthesis, UDP => dTTP (M00938)
